Hopanoid biosynthesis in Mariniblastus fucicola

Class: Secondary metabolite biosynthesis. Proteins placed by automatic annotation (unreviewed entries).

Other members. Genes: sqhC (MFFC18_41350, A0A5B9PCY7)
